# SDF2L1
Organism: Homo sapiens

Predicted complexes listed under this subunit:
1. SEMA3A, SDF2L1 [hu.MAP3]
2. RSPH10B2, SDF2L1 [hu.MAP]
3. RSPH10B2, VWA1, SDF2L1 [hu.MAP]